# Arginine and proline metabolism - Polyergus mexicanus
KEGG pathway pmec00330
Organism: Polyergus mexicanus (Eukaryotes > Animals > Insects > Hymenoptera)
Genes are placed on KEGG's reference pathway by orthology. The organism may not use every step.
Class: Metabolism > Amino acid metabolism

Proline metabolism (module M00972, complete in this genome):
1) L-Ornithine <=> L-Glutamate 5-semialdehyde. L-Ornithine + 2-Oxoglutarate <=> L-Glutamate 5-semialdehyde + L-Glutamate (R00667, EC 2.6.1.13). Catalysed by ornithine--oxo-acid transaminase: 138943587, 138943588.
2) L-Glutamate 5-semialdehyde <=> (S)-1-Pyrroline-5-carboxylate. L-Glutamate 5-semialdehyde <=> (S)-1-Pyrroline-5-carboxylate + H2O (R03314). Non-enzymatic.
3) (S)-1-Pyrroline-5-carboxylate <=> L-Proline. L-Proline + NAD+ <=> (S)-1-Pyrroline-5-carboxylate + NADH + H+ (R01248, EC 1.5.1.2). Catalysed by pyrroline-5-carboxylate reductase: 138935419, P5cr (138937186). Alternatively: L-Proline + NADP+ <=> (S)-1-Pyrroline-5-carboxylate + NADPH + H+ (R01251, EC 1.5.1.2). Catalysed by pyrroline-5-carboxylate reductase: 138935419, P5cr.
4) L-Proline => (S)-1-Pyrroline-5-carboxylate. L-Proline + Quinone <=> (S)-1-Pyrroline-5-carboxylate + Hydroquinone (R01253, EC 1.5.5.2). Catalysed by proline dehydrogenase: Slga (138939142).

Proline biosynthesis, glutamate => proline (module M00015, complete in this genome):
1) L-Glutamate => L-Glutamyl 5-phosphate. ATP + L-Glutamate <=> ADP + L-Glutamyl 5-phosphate (R00239, EC 2.7.2.11). Catalysed by delta-1-pyrroline-5-carboxylate synthetase: P5cs (138940314).
2) L-Glutamyl 5-phosphate => L-Glutamate 5-semialdehyde. L-Glutamate 5-semialdehyde + Orthophosphate + NADP+ <=> L-Glutamyl 5-phosphate + NADPH + H+ (R03313, EC 1.2.1.41). Catalysed by delta-1-pyrroline-5-carboxylate synthetase: P5cs.
3) L-Glutamate 5-semialdehyde <=> (S)-1-Pyrroline-5-carboxylate. L-Glutamate 5-semialdehyde <=> (S)-1-Pyrroline-5-carboxylate + H2O (R03314). Non-enzymatic.
4) (S)-1-Pyrroline-5-carboxylate <=> L-Proline. Reaction R01251 (138935419, P5cr), as in step 3 of module M00972.

Polyamine biosynthesis, arginine => ornithine => putrescine (module M00134, complete in this genome):
1) L-Arginine => L-Ornithine. L-Arginine + H2O <=> L-Ornithine + Urea (R00551, EC 3.5.3.1). Catalysed by arginase: Arg (138940460).
2) L-Ornithine => Putrescine. L-Ornithine <=> Putrescine + CO2 (R00670, EC 4.1.1.17). Catalysed by ornithine decarboxylase: 138934627, 138938187, 138942369.

Polyamine biosynthesis, arginine => agmatine => putrescine => spermidine (module M00133, partly present):
1) L-Arginine => Agmatine. Reaction R00566. No gene is listed for this step.
2) Agmatine => Putrescine. Reaction R01157. No gene is listed for this step.
3) New starting compound: S-Adenosyl-L-methionine => S-Adenosylmethioninamine. S-Adenosyl-L-methionine + H+ <=> S-Adenosylmethioninamine + CO2 (R00178, EC 4.1.1.50). Catalysed by S-adenosylmethionine decarboxylase: Samdc (138931715).
4) S-Adenosylmethioninamine + Putrescine => Spermidine. S-Adenosylmethioninamine + Putrescine <=> 5'-Methylthioadenosine + Spermidine (R01920, EC 2.5.1.16). Catalysed by spermidine synthase: Spds (138945292).

Further reactions:
  N4-Acetylaminobutanal => 4-Acetamidobutanoate. N4-Acetylaminobutanal + NAD+ + H2O <=> 4-Acetamidobutanoate + NADH + H+ (R05050, EC 1.2.1.3). Catalysed by aldehyde dehydrogenase (NAD+): 138933030, Aldh (138940647); aldehyde dehydrogenase family 7 member A1: Aldh7a1 (138943304).
  L-Glutamate 5-semialdehyde => L-Glutamate. L-Glutamate 5-semialdehyde + NADP+ + H2O <=> L-Glutamate + NADPH + H+ (R13148, EC 1.2.1.88). Catalysed by 1-pyrroline-5-carboxylate dehydrogenase: P5cdh1 (138933514).
  L-Arginine => L-Arginine phosphate. ATP + L-Arginine <=> ADP + L-Arginine phosphate (R00554, EC 2.7.3.3). Catalysed by arginine kinase: Argk1 (138937800).
  L-Arginine => N(omega)-Hydroxyarginine. L-Arginine + Oxygen + NADPH + H+ <=> N(omega)-Hydroxyarginine + NADP+ + H2O (R00558, EC 1.14.13.39). Catalysed by nitric-oxide synthase, brain: Nos (138932192).
  N(omega)-Hydroxyarginine => Nitric oxide. NADPH + 2 N(omega)-Hydroxyarginine + 2 Oxygen + H+ <=> NADP+ + 2 Nitric oxide + 2 L-Citrulline + 2 H2O (R00111, EC 1.14.13.39). Catalysed by nitric-oxide synthase, brain: Nos.
  4-Aminobutanoate => Homocarnosine. Homocarnosine + H2O <=> 4-Aminobutanoate + L-Histidine (R01992, EC 3.4.13.18). Catalysed by cytosolic nonspecific dipeptidase: Cndp2 (138942709).
  4-Aminobutyraldehyde => 4-Aminobutanoate. 4-Aminobutyraldehyde + NADP+ + H2O <=> 4-Aminobutanoate + NADPH + H+ (R01986, EC 1.2.1.3). Catalysed by aldehyde dehydrogenase (NAD+): 138933030, Aldh; aldehyde dehydrogenase family 7 member A1: Aldh7a1.
  4-Aminobutyraldehyde => 4-Aminobutanoate. 4-Aminobutyraldehyde + NAD+ + H2O <=> 4-Aminobutanoate + NADH + H+ (R02549, EC 1.2.1.3). Catalysed by aldehyde dehydrogenase (NAD+): 138933030, Aldh; aldehyde dehydrogenase family 7 member A1: Aldh7a1.
  Putrescine => N-Acetylputrescine. Acetyl-CoA + Putrescine <=> CoA + N-Acetylputrescine (R01154, EC 2.3.1.57). Catalysed by diamine N-acetyltransferase: 138936574.
  S-Adenosylmethioninamine + Spermidine => Spermine. S-Adenosylmethioninamine + Spermidine <=> 5'-Methylthioadenosine + Spermine (R02869, EC 2.5.1.22). Catalysed by spermine synthase: Sms (138936751).
  Spermine => Spermidine. Spermine + Oxygen + H2O <=> Spermidine + 3-Aminopropanal + Hydrogen peroxide (R09076, EC 1.5.3.16). Catalysed by spermine oxidase: 138936583, 138937961.
  L-Glutamate 5-semialdehyde => L-Glutamate. L-Glutamate 5-semialdehyde + NAD+ + H2O <=> L-Glutamate + NADH + H+ (R00245, EC 1.2.1.88). Catalysed by 1-pyrroline-5-carboxylate dehydrogenase: P5cdh1.
  (S)-1-Pyrroline-5-carboxylate => L-Glutamate. (S)-1-Pyrroline-5-carboxylate + NAD+ + 2 H2O <=> L-Glutamate + NADH + H+ (R00707, EC 1.2.1.88). Catalysed by 1-pyrroline-5-carboxylate dehydrogenase: P5cdh1.
  L-Proline => Hydroxyproline. L-Proline + 2-Oxoglutarate + Oxygen <=> Hydroxyproline + Succinate + CO2 (R01252, EC 1.14.11.2). Catalysed by prolyl 4-hydroxylase: Ph4alphaefb (138935703).
  L-1-Pyrroline-3-hydroxy-5-carboxylate => Hydroxyproline. Hydroxyproline + NAD+ <=> L-1-Pyrroline-3-hydroxy-5-carboxylate + NADH + H+ (R03291, EC 1.5.1.2). Catalysed by pyrroline-5-carboxylate reductase: 138935419, P5cr.
  L-1-Pyrroline-3-hydroxy-5-carboxylate => Hydroxyproline. Hydroxyproline + NADP+ <=> L-1-Pyrroline-3-hydroxy-5-carboxylate + NADPH + H+ (R03293, EC 1.5.1.2). Catalysed by pyrroline-5-carboxylate reductase: 138935419, P5cr.
  L-4-Hydroxyglutamate semialdehyde => L-erythro-4-Hydroxyglutamate. L-erythro-4-Hydroxyglutamate + NADH + H+ <=> L-4-Hydroxyglutamate semialdehyde + NAD+ + H2O (R05051, EC 1.2.1.88). Catalysed by 1-pyrroline-5-carboxylate dehydrogenase: P5cdh1.
  L-erythro-4-Hydroxyglutamate => (4R)-4-Hydroxy-2-oxoglutarate. L-erythro-4-Hydroxyglutamate + 2-Oxoglutarate <=> (4R)-4-Hydroxy-2-oxoglutarate + L-Glutamate (R05052, EC 2.6.1.1). Catalysed by aspartate aminotransferase, cytoplasmic: Got1 (138935206); aspartate aminotransferase, mitochondrial: Got2 (138941165).
  L-1-Pyrroline-3-hydroxy-5-carboxylate => L-erythro-4-Hydroxyglutamate. L-1-Pyrroline-3-hydroxy-5-carboxylate + NAD+ + 2 H2O <=> L-erythro-4-Hydroxyglutamate + NADH + H+ (R04444, EC 1.2.1.88). Catalysed by 1-pyrroline-5-carboxylate dehydrogenase: P5cdh1.
  L-1-Pyrroline-3-hydroxy-5-carboxylate => L-erythro-4-Hydroxyglutamate. L-1-Pyrroline-3-hydroxy-5-carboxylate + NADP+ + 2 H2O <=> L-erythro-4-Hydroxyglutamate + NADPH + H+ (R04445, EC 1.2.1.88). Catalysed by 1-pyrroline-5-carboxylate dehydrogenase: P5cdh1.
  D-Proline => 1-Pyrroline-2-carboxylate. D-Proline + Oxygen <=> 1-Pyrroline-2-carboxylate + Hydrogen peroxide (R02894, EC 1.4.3.3). Catalysed by D-amino-acid oxidase: 138942213.
  Peptide => L-Proline. Peptide + H2O <=> L-Proline + Peptide (R00135, EC 3.4.11.5). Catalysed by cytosol aminopeptidase: 138935108.

Modules complete in this genome:
  Polyamine biosynthesis, arginine => ornithine => putrescine (M00134)
  Proline biosynthesis, glutamate => proline (M00015)
  Proline degradation, proline => glutamate (M00970)
  Proline metabolism (M00972)
